Heme O biosynthesis in Gordonia rhizosphera NBRC 16068

Class: Porphyrin-containing compound metabolism. Proteins placed by automatic annotation (unreviewed entries).

Sub-pathway: heme O from protoheme
Step 1 of 1: heme o synthase (EC 2.5.1.141). Genes: ctaB (GORHZ_173_00080, K6X0S8)
  heme b + (2E,6E)-farnesyl diphosphate + H2O = Fe(II)-heme o + diphosphate [RHEA:28070]
